Cysteine Metabolism in Pseudoalteromonas citrea DSM 8771 NCIMB 1889
Subsystem of EMBL GEMs Pseudoalteromonas citrea DSM 8771 NCIMB 1889, a genome-scale metabolic model of Pseudoalteromonas citrea DSM 8771 NCIMB 1889. It holds 13 reactions and 28 genes.
The model file names no subsystems; reactions are grouped by the subsystem or pathway that their identifiers have in BiGG, VMH, KEGG or MetaCyc, so a group may be only a fragment of its pathway.

reaction | equation | compartment | EC | gene rule | PMID
Alanyl aminopeptidase (cys-gly) | Cys-Gly + H2O => L-Cysteine + Glycine | cytosol | 3.4.13.18 | WP_010361782.1 or WP_010362422.1 or WP_010362479.1 or WP_010362764.1 or WP_010363944.1 or WP_010365256.1 | -
Cysteine Desulfhydrase | L-Cysteine + H2O => Hydrogen sulfide + Ammonium + Pyruvate | cytosol | 4.4.1.8 | WP_010361342.1 or WP_010361617.1 or WP_010362593.1 | -
Cysteine synthase | O-Acetyl-L-serine + Hydrogen sulfide => Acetate + L-Cysteine + H+ | cytosol | 2.5.1.65 | WP_010366552.1 or WP_010367145.1 | -
Cysteine desulfurase | L-Cysteine => L-Alanine + Sulfur | cytosol | - | WP_010362764.1 | -
Sulfate adenyltransferase | ATP + GTP + H2O + Sulfate => Adenosine 5'-phosphosulfate + GDP + Phosphate + Diphosphate | cytosol | 2.7.7.4 | WP_010368286.1 or (WP_010367628.1 and WP_010367630.1) | -
Adenylyl-sulfate kinase | Adenosine 5'-phosphosulfate + ATP => ADP + H+ + 3'-Phosphoadenylyl sulfate | cytosol | 2.7.1.25 | WP_010361464.1 or WP_010367625.1 | -
Phosphoadenylyl-sulfate reductase (thioredoxin) | 3'-Phosphoadenylyl sulfate + Reduced thioredoxin => 2 H+ + Adenosine 3',5'-bisphosphate + Sulfite + Oxidized thioredoxin | cytosol | 1.8.4.8 | WP_010363833.1 or WP_010366943.1 or (WP_010363833.1 and WP_010366255.1) or (WP_010363833.1 and WP_010366943.1) | -
3',5'-bisphosphate nucleotidase | H2O + Adenosine 3',5'-bisphosphate => AMP + Phosphate | cytosol | 3.1.3.7 | WP_010367624.1 | -
Sulfite reductase  NADPH2 | 5 H+ + 3 NADPH + Sulfite => 3 H2O + Hydrogen sulfide + 3 NADP+ | cytosol | 1.8.1.2 | WP_010364762.1 or (WP_010363834.1 and WP_010363835.1) | -
Phosphoadenylyl-sulfate reductase (glutaredoxin) | Glutaredoxin (reduced) + 3'-Phosphoadenylyl sulfate => Glutaredoxin (oxidized) + 2 H+ + Adenosine 3',5'-bisphosphate + Sulfite | cytosol | 1.8.4.8 | WP_010362288.1 or WP_010362429.1 or WP_010362574.1 or WP_010363833.1 or (WP_010362288.1 and WP_010363833.1) or (WP_010362429.1 and WP_010363833.1) or (WP_010362574.1 and WP_010363833.1) | -
Serine O-acetyltransferase | Acetyl-CoA + L-Serine <=> O-Acetyl-L-serine + CoA | cytosol | 2.3.1.30 | WP_010362527.1 | -
O-acetyl-L-serine sulfhydrylase | O-Acetyl-L-serine + Thiosulfate => Acetate + S-Sulfo-L-cysteine | cytosol | 2.5.1.47 | WP_010364926.1 | -
S-sulfo-L-cysteine sulfite lyase | 2 Reduced glutathione + S-Sulfo-L-cysteine => L-Cysteine + Oxidized glutathione + H+ + Sulfite | cytosol | - | - | -

Genes: WP_010361464.1, WP_010367625.1, WP_010361782.1, WP_010362422.1, WP_010362479.1, WP_010362764.1, WP_010363944.1, WP_010365256.1, WP_010367624.1, WP_010361342.1, WP_010361617.1, WP_010362593.1, WP_010366552.1, WP_010367145.1, WP_010363833.1, WP_010366943.1, WP_010366255.1, WP_010362288.1, WP_010362429.1, WP_010362574.1, WP_010368286.1, WP_010367628.1, WP_010367630.1, WP_010362527.1, WP_010364926.1, WP_010364762.1, WP_010363834.1, WP_010363835.1